Maturation

Organism: Daucus carota
Source: Plant Reactome R-DCA-9675782

Inferred computationally, by protein orthology, from the curated rice pathway; names of forms and residue numbers follow that pathway's proteins.

Parent pathway: Synthesis of DNA

Steps (the source gives no order):

1. Recruitment of DNA2 endonuclease
Equation: Processive complex:Okazaki fragment:Flap:RPA heterotrimer + LOC108200647 -> Processive complex:Okazaki fragment:Flap:RPA heterotrimer:DNA2
Compartment: nucleoplasm
Where:
  Processive complex:Okazaki fragment:Flap:RPA heterotrimer = complex of Processive complex:Okazaki fragment:Flap, RPA-C
  Processive complex:Okazaki fragment:Flap = complex of Processive complex:Okazaki fragment, Flap
  Processive complex:Okazaki fragment = complex of Processive complex, Okazaki fragment
  Processive complex = complex of DNA polymerase delta tetramer, RNA primer:DNA primer:origin duplex:PCNA homotrimer
  DNA polymerase delta tetramer = complex of Homologues of POLD1, DCAR_017009, LOC108215851, LOC108213180
  Homologues of POLD1 = any of LOC108205312, LOC108196070
  RNA primer:DNA primer:origin duplex:PCNA homotrimer = complex of RNA primer:origin duplex:DNA primer, PCNA homotrimer
  RNA primer:origin duplex:DNA primer = complex of DNA primer, RNA primer:origin duplex:DNA polymerase alpha:primase complex
  RNA primer:origin duplex:DNA polymerase alpha:primase complex = complex of RNA primer, origin of replication, DNA polymerase alpha:primase
  DNA polymerase alpha:primase = complex of LOC108195781, Homologues of POLA2, LOC108194162, Ghost homologue of POLA4
  Homologues of POLA2 = any of LOC108219392, LOC108193735
  PCNA homotrimer = complex of 3 LOC108211889
  RPA-C = complex of Ghost homologue of RPA3, Ghost homologue of RPA1C, Ghost homologue of RPA2C
  Processive complex:Okazaki fragment:Flap:RPA heterotrimer:DNA2 = complex of Processive complex:Okazaki fragment:Flap:RPA heterotrimer, LOC108200647

2. Removal of remaining Flap
Equation: Processive complex:Okazaki fragment:Remaining flap -> Processive complex:nicked DNA from adjacent Okazaki fragments
Compartment: nucleoplasm
Catalyst: LOC108200549, 5'-flap endonuclease activity
Where:
  Processive complex:Okazaki fragment:Remaining flap = complex of Okazaki fragment, Remaining Flap, origin of replication, PCNA homotrimer, DNA polymerase delta tetramer
  Processive complex:nicked DNA from adjacent Okazaki fragments = complex of origin of replication, PCNA homotrimer, DNA polymerase delta tetramer, Okazaki fragment minus Flap

3. Joining of adjacent Okazaki fragments
Equation: Okazaki fragment -> ligated okazaki fragment
Compartment: nucleoplasm
Catalyst: LOC108223221, DNA ligase activity (EC 6.5.1)

Participating genes (13): DCAR_017009, LOC108193735, LOC108194162, LOC108195781, LOC108196070, LOC108200549, LOC108200647, LOC108205312, LOC108211889, LOC108213180, LOC108215851, LOC108219392, LOC108223221